RNA biosynthesis > transcriptional regulation > Homeobox  transcription factor superfamily > transcription factor (HOX)
Acer truncatum, MapMan bin assignment (PLAZA 5.0)

Identifier: 15.5.3.7
Parent bin: RNA biosynthesis > transcriptional regulation > Homeobox  transcription factor superfamily

Genes assigned to this bin (1):
- Atru.chr3.2780
